# Cell cycle - Caulobacter - Qipengyuania soli
KEGG pathway qso04112
Organism: Qipengyuania soli (Prokaryotes > Bacteria > Alphaproteobacteria > Qipengyuania)
Projected from a reference pathway through KEGG orthologs, so not all of it need apply to this organism.
Class: Cellular Processes > Cell growth and death

Cell cycle progression of Caulobacter crescentus is implemented by an elaborate transcriptional regulatory network. During the life cycle, Caulobacter divides asymmetrically producing two distinct cell types with specialized development programs. The sessile stalked cell immediately initiates a new round of division cycle, whereas the motile swarmer cell remains in the G1 phase for a defined interval before differentiating into the stalked cell and entering into the S phase. The division process is centered around three master regulator proteins, DnaA, GcrA, and CtrA. DnaA and GcrA together drive the synthesis of proteins needed to complete DNA replication. CtrA controls the transcription of a diverse group of genes, which are required for essential morphological, metabolic, and cell cycle events.

Interactions and regulation (reference wiring, genes placed by orthology)
* Key: -> activation, -| inhibition, => induced expression, =| repressed expression, --- binding, -+- dissociation, ..> indirect effect, -/- lost interaction, ... state change.
* dnaA => IRL76_10850 [dnaB]
* lon -| IRL76_02720 [ccrM]
* the complex of IRL76_01475 [clpP]/IRL76_01480 [clpP] + clpX -| IRL76_11785 [ctrA]
* the complex of IRL76_01475 [clpP]/IRL76_01480 [clpP] + clpX -| IRL76_07220 [cpdR]
* IRL76_11785 [ctrA] => IRL76_11945 [divK]; IRL76_02145 [ftsQ]; ftsZ; ftsA; IRL76_02120 [ftsW]; murG; IRL76_02720 [ccrM]; IRL76_04350 [flp] group (IRL76_04350 [flp], IRL76_04355 [flp], IRL76_06680 [flp], IRL76_11580 [flp], IRL76_11585 [flp])
* IRL76_11945 [divK] -| IRL76_07440 [cckA]
* IRL76_07440 [cckA] -> IRL76_01530 [chpT] (phosphorylation)
* IRL76_01530 [chpT] -> IRL76_11785 [ctrA] (phosphorylation)
* IRL76_01530 [chpT] -| IRL76_07220 [cpdR] (phosphorylation)

Genes
* lon (IRL76_03725): endopeptidase La [K01338; EC 3.4.21.53]
* IRL76_01475: ATP-dependent Clp protease proteolytic subunit [K01358; EC 3.4.21.92]
* IRL76_01480: ATP-dependent Clp protease proteolytic subunit [K01358; EC 3.4.21.92]
* dnaA (IRL76_10655): chromosomal replication initiator protein DnaA [K02313]
* IRL76_10850: replicative DNA helicase [K02314; EC 5.6.2.3]
* murG (IRL76_02125): undecaprenyldiphospho-muramoylpentapeptide beta-N-acetylglucosaminyltransferase [K02563; EC 2.4.1.227]
* IRL76_04350: Flp family type IVb pilin [K02651]
* IRL76_04355: Flp family type IVb pilin [K02651]
* IRL76_06680: Flp family type IVb pilin [K02651]
* IRL76_11580: Flp family type IVb pilin [K02651]
* IRL76_11585: Flp family type IVb pilin [K02651]
* ftsZ (IRL76_02155): cell division protein FtsZ [K03531]
* clpX (IRL76_01485): ATP-dependent Clp protease ATP-binding subunit ClpX [K03544]
* IRL76_02120: cell division protein FtsW [K03588; EC 2.4.99.28]
* IRL76_02145: FtsQ-type POTRA domain-containing protein [K03589]
* ftsA (IRL76_02150): cell division protein FtsA [K03590]
* IRL76_11945: response regulator [K11443]
* rseP (IRL76_03825): RIP metalloprotease RseP [K11749; EC 3.4.24.-]
* IRL76_02720: site-specific DNA-methyltransferase [K13581; EC 2.1.1.72]
* IRL76_11785: response regulator transcription factor [K13584]
* IRL76_07440: response regulator [K13587; EC 2.7.13.3]
* IRL76_01530: histidine phosphotransferase [K13588]
* IRL76_07220: response regulator [K13589]
